Protoporphyrin-IX biosynthesis in Microvirgula aerodenitrificans

Class: Porphyrin-containing compound metabolism. Proteins placed by automatic annotation (unreviewed entries).

Sub-pathway: 5-aminolevulinate from L-glutamyl-tRNA(Glu)
Step 1 of 2: glutamyl-tRNA reductase (EC 1.2.1.70). Genes: hemA (DAI18_05490, A0A2S0P838)
  (S)-4-amino-5-oxopentanoate + tRNA(Glu) + NADP(+) = L-glutamyl-tRNA(Glu) + NADPH + H(+) [RHEA:12344]
Step 2 of 2: glutamate-1-semialdehyde 2,1-aminomutase (EC 5.4.3.8). Genes: hemL (DAI18_06475, A0A2S0P8U8)
  (S)-4-amino-5-oxopentanoate = 5-aminolevulinate [RHEA:14265]

Sub-pathway: coproporphyrinogen-III from 5-aminolevulinate
Step 1 of 4: porphobilinogen synthase (EC 4.2.1.24). Genes: DAI18_04615 (A0A2S0P7R8)
  2 5-aminolevulinate = porphobilinogen + 2 H2O + H(+) [RHEA:24064]
Step 2 of 4: hydroxymethylbilane synthase (EC 2.5.1.61). Genes: hemC (DAI18_05760, A0A2S0P8J1)
  4 porphobilinogen + H2O = hydroxymethylbilane + 4 NH4(+) [RHEA:13185]
Step 3 of 4: uroporphyrinogen-III synthase (EC 4.2.1.75). Genes: DAI18_05430 (A0A2S0P828)
  hydroxymethylbilane = uroporphyrinogen III + H2O [RHEA:18965]

Sub-pathway: protoporphyrinogen-IX from coproporphyrinogen-III (AdoMet route)
Step 1 of 1: coproporphyrinogen dehydrogenase (EC 1.3.98.3). Genes: hemN (DAI18_04450, A0A2S0P7N8)
  coproporphyrinogen III + 2 S-adenosyl-L-methionine = protoporphyrinogen IX + 2 5'-deoxyadenosine + 2 L-methionine + 2 CO2 [RHEA:15425]

Sub-pathway: protoporphyrin-IX from protoporphyrinogen-IX
Step 1 of 1. Genes: DAI18_06485 (A0A2S0P8S7)
  protoporphyrinogen IX + 3 A = protoporphyrin IX + 3 AH2 [RHEA:62000]
